A KEGG organism pathway
Organism: Edwardsiella sp. LADL05-105 (Prokaryotes > Bacteria > Enterobacteria > Edwardsiella)
Genes are placed on KEGG's reference pathway by orthology. The organism may not use every step.

Reactions
  Cyclohexane-1-carboxylate => trans-4-Hydroxycyclohexanecarboxylate. Cyclohexane-1-carboxylate + 2 Reduced ferredoxin + Oxygen + 2 H+ <=> trans-4-Hydroxycyclohexanecarboxylate + 2 Oxidized ferredoxin + H2O (R13327, EC 1.14.15.40). Catalysed by ferredoxin, 2Fe-2S: fdx (AAZ33_14945).
  Acetoacetyl-CoA => Acetyl-CoA. 2 Acetyl-CoA <=> CoA + Acetoacetyl-CoA (R00238, EC 2.3.1.9). Catalysed by acetyl-CoA C-acetyltransferase: AAZ33_10250.

The pathway described above: Benzoate degradation - Edwardsiella sp. LADL05-105
KEGG pathway edl00362
Class: Metabolism > Xenobiotics biodegradation and metabolism
